Organism: Phytoactinopolyspora mesophila. Proteins placed by automatic annotation (unreviewed entries).

Sub-pathway: isocitrate from oxaloacetate
Step 1 of 2: citrate synthase (unknown stereospecificity) (EC 2.3.3.16); citrate (Si)-synthase (EC 2.3.3.1). Genes: F7O44_15480 (A0A7K3M5H8)
  oxaloacetate + acetyl-CoA + H2O = citrate + CoA + H(+) [RHEA:16845]
Step 2 of 2: aconitate hydratase (EC 4.2.1.3). Genes: acnA (F7O44_02635, A0A7K3LZ38)
  citrate = D-threo-isocitrate [RHEA:10336]

Sub-pathway: succinyl-CoA from 2-oxoglutarate (dehydrogenase route)
Step 1 of 1: dihydrolipoyllysine-residue succinyltransferase (EC 2.3.1.61); oxoglutarate dehydrogenase (succinyl-transferring) (EC 1.2.4.2). Genes: F7O44_23325 (A0A7K3M9Y4)
  N(6)-[(R)-dihydrolipoyl]-L-lysyl-[protein] + succinyl-CoA = N(6)-[(R)-S(8)-succinyldihydrolipoyl]-L-lysyl-[protein] + CoA [RHEA:15213]
  N(6)-[(R)-lipoyl]-L-lysyl-[protein] + 2-oxoglutarate + H(+) = N(6)-[(R)-S(8)-succinyldihydrolipoyl]-L-lysyl-[protein] + CO2 [RHEA:12188]

Sub-pathway: succinate from succinyl-CoA (ligase route)
Step 1 of 1: succinate--CoA ligase (ADP-forming) (EC 6.2.1.5); succinate--CoA ligase (GDP-forming) (EC 6.2.1.4). Genes: sucC (F7O44_15435, A0A7K3M570), sucD (F7O44_15440, A0A7K3M6E6)
  succinate + ATP + CoA = succinyl-CoA + ADP + phosphate [RHEA:17661]
  GTP + succinate + CoA = succinyl-CoA + GDP + phosphate [RHEA:22120]

Sub-pathway: fumarate from succinate (eukaryal route)
Step 1 of 1: succinate dehydrogenase (EC 1.3.5.1). Genes: F7O44_15865 (A0A7K3M5M3)
  a quinone + succinate = fumarate + a quinol [RHEA:40523]

Sub-pathway: (S)-malate from fumarate
Step 1 of 1: fumarate hydratase (EC 4.2.1.2). Genes: fumC (F7O44_22355, A0A7K3M9E8)
  (S)-malate = fumarate + H2O [RHEA:12460]

Not placed at a step:
Other members. Genes: F7O44_14065 (A0A7K3M4G1)

Pathway: tricarboxylic acid cycle (carbohydrate metabolism) in Phytoactinopolyspora mesophila.
